L-tyrosine biosynthesis in Agrococcus jenensis

Class: Amino-acid biosynthesis. Proteins placed by automatic annotation (unreviewed entries).

Sub-pathway: (4-hydroxyphenyl)pyruvate from prephenate (NAD(+) route)
Step 1 of 1: prephenate dehydrogenase (EC 1.3.1.12). Genes: EDD26_1989 (A0A3N2AUM0)
  prephenate + NAD(+) = 3-(4-hydroxyphenyl)pyruvate + CO2 + NADH [RHEA:13869]
